Polypeptide chain elongation in Thermoanaerobacter thermocopriae

Class: Protein biosynthesis. Proteins placed by automatic annotation (unreviewed entries).

Other members. Genes: efp (Thit_1075, D3T8R0)
